A KEGG organism pathway
Organism: Mus pahari (shrew mouse) (Eukaryotes > Animals > Mammals > Rodents)
Genes are placed on KEGG's reference pathway by orthology. The organism may not use every step.

Reaction sequence 1:
1) Uracil <=> 5,6-Dihydrouracil. 5,6-Dihydrouracil + NADP+ <=> Uracil + NADPH + H+ (R00978, EC 1.3.1.2). Catalysed by dihydropyrimidine dehydrogenase (NADP+): Dpyd (110320876).
2) 5,6-Dihydrouracil <=> 3-Ureidopropionate. 5,6-Dihydrouracil + H2O <=> 3-Ureidopropionate (R02269, EC 3.5.2.2). Catalysed by dihydropyrimidinase: Dpys (110334818).
3) 3-Ureidopropionate => beta-Alanine. 3-Ureidopropionate + H2O <=> beta-Alanine + CO2 + Ammonia (R00905, EC 3.5.1.6). Catalysed by beta-ureidopropionase: Upb1 (110326870).
4) New starting compound: Thymine <=> (R)-5,6-Dihydrothymine. (R)-5,6-Dihydrothymine + NADP+ <=> Thymine + NADPH + H+ (R01415, EC 1.3.1.2). Catalysed by dihydropyrimidine dehydrogenase (NADP+): Dpyd.
5) (R)-5,6-Dihydrothymine <=> (R)-3-Ureidoisobutyrate. (R)-5,6-Dihydrothymine + H2O <=> (R)-3-Ureidoisobutyrate (R03055, EC 3.5.2.2). Catalysed by dihydropyrimidinase: Dpys.
6) (R)-3-Ureidoisobutyrate => (R)-3-Amino-2-methylpropanoate. (R)-3-Ureidoisobutyrate + H2O <=> (R)-3-Amino-2-methylpropanoate + CO2 + Ammonia (R04666, EC 3.5.1.6). Catalysed by beta-ureidopropionase: Upb1.

Reaction sequence 2:
1) UDP => dUDP. dUDP + Thioredoxin disulfide + H2O <=> Thioredoxin + UDP (R02018, EC 1.17.4.1). Catalysed by ribonucleoside-diphosphate reductase subunit M1: Rrm1 (110332415); ribonucleoside-diphosphate reductase subunit M2: Rrm2 (110324512), Rrm2b (110334944).
2) dUDP <=> dUTP. ATP + dUDP <=> ADP + dUTP (R02331, EC 2.7.4.6). Catalysed by nucleoside-diphosphate kinase: Nme7 (110321496), 110331266, Nme6 (110328147), Nme4 (110338177), 110325635, Nme3 (110338000), 110329056; adenylate/nucleoside-diphosphate kinase: Ak9 (110326724).
3) dUTP => dUMP. dUTP + H2O <=> dUMP + Diphosphate (R02100, EC 3.6.1.23). Catalysed by dUTP diphosphatase: Dut (110318948).
4) dUMP => dTMP. dUMP + 5,10-Methylenetetrahydrofolate <=> Dihydrofolate + dTMP (R02101, EC 2.1.1.45). Catalysed by thymidylate synthase: Tyms (110316347).
5) dTMP => dTDP. ATP + dTMP <=> ADP + dTDP (R02094, EC 2.7.4.9). Catalysed by dTMP kinase: Dtymk (110321840).
6) dTDP <=> dTTP. ATP + dTDP <=> ADP + dTTP (R02093, EC 2.7.4.6). Catalysed by nucleoside-diphosphate kinase: Nme7, 110331266, Nme6, Nme4, 110325635, Nme3, 110329056; adenylate/nucleoside-diphosphate kinase: Ak9.

Reaction sequence 3:
1) UMP <=> UDP. ATP + UMP <=> ADP + UDP (R00158, EC 2.7.4.14). Catalysed by UMP-CMP kinase: Cmpk1 (110323387); UMP-CMP kinase 2, mitochondrial: Cmpk2 (110324821).
2) UDP <=> UTP. ATP + UDP <=> ADP + UTP (R00156, EC 2.7.4.6). Catalysed by nucleoside-diphosphate kinase: Nme7, 110331266, Nme6, Nme4, 110325635, Nme3, 110329056; adenylate/nucleoside-diphosphate kinase: Ak9.
3) UTP => CTP. ATP + UTP + Ammonia <=> ADP + Orthophosphate + CTP (R00571, EC 6.3.4.2). Catalysed by CTP synthase: Ctps1 (110322824), Ctps2 (110313405). Alternatively: ATP + UTP + L-Glutamine + H2O <=> ADP + Orthophosphate + CTP + L-Glutamate (R00573, EC 6.3.4.2). Catalysed by CTP synthase: Ctps1, Ctps2.
4) CTP <=> CDP. ATP + CDP <=> ADP + CTP (R00570, EC 2.7.4.6). Catalysed by nucleoside-diphosphate kinase: Nme7, 110331266, Nme6, Nme4, 110325635, Nme3, 110329056; adenylate/nucleoside-diphosphate kinase: Ak9.

Reaction sequence 4:
1) ADP => dADP. dADP + Thioredoxin disulfide + H2O <=> Thioredoxin + ADP (R02017, EC 1.17.4.1). Catalysed by ribonucleoside-diphosphate reductase subunit M1: Rrm1; ribonucleoside-diphosphate reductase subunit M2: Rrm2, Rrm2b.
2) dADP => dATP. ATP + dADP <=> ADP + dATP (R01137, EC 2.7.4.6). Catalysed by nucleoside-diphosphate kinase: Nme7, 110331266, Nme6, Nme4, 110325635, Nme3, 110329056; adenylate/nucleoside-diphosphate kinase: Ak9.
3) New starting compound: GDP => dGDP. dGDP + Thioredoxin disulfide + H2O <=> GDP + Thioredoxin (R02019, EC 1.17.4.1). Catalysed by ribonucleoside-diphosphate reductase subunit M1: Rrm1; ribonucleoside-diphosphate reductase subunit M2: Rrm2, Rrm2b.
4) dGDP => dGTP. ATP + dGDP <=> ADP + dGTP (R01857, EC 2.7.4.6). Catalysed by nucleoside-diphosphate kinase: Nme7, 110331266, Nme6, Nme4, 110325635, Nme3, 110329056; adenylate/nucleoside-diphosphate kinase: Ak9.
5) New starting compound: CDP => dCDP. dCDP + Thioredoxin disulfide + H2O <=> Thioredoxin + CDP (R02024, EC 1.17.4.1). Catalysed by ribonucleoside-diphosphate reductase subunit M1: Rrm1; ribonucleoside-diphosphate reductase subunit M2: Rrm2, Rrm2b.
6) dCDP <=> dCTP. ATP + dCDP <=> ADP + dCTP (R02326, EC 2.7.4.6). Catalysed by nucleoside-diphosphate kinase: Nme7, 110331266, Nme6, Nme4, 110325635, Nme3, 110329056; adenylate/nucleoside-diphosphate kinase: Ak9.
7) New starting compound: UDP => dUDP. Reaction R02018 (Rrm1, Rrm2, Rrm2b), as in step 1 of reaction sequence 2.
8) dUDP <=> dUTP. Reaction R02331 (Nme7, 110331266, Nme6, Nme4, 110325635, Nme3, 110329056, Ak9), as in step 2 of reaction sequence 2.

Reaction sequence 5:
1) L-Glutamine => Carbamoyl phosphate. 2 ATP + L-Glutamine + HCO3- + H2O <=> 2 ADP + Orthophosphate + L-Glutamate + Carbamoyl phosphate (R00575, EC 6.3.5.5). Catalysed by carbamoyl-phosphate synthase / aspartate carbamoyltransferase / dihydroorotase: Cad (110324844).
2) Carbamoyl phosphate => N-Carbamoyl-L-aspartate. Carbamoyl phosphate + L-Aspartate <=> Orthophosphate + N-Carbamoyl-L-aspartate (R01397, EC 2.1.3.2). Catalysed by carbamoyl-phosphate synthase / aspartate carbamoyltransferase / dihydroorotase: Cad.
3) N-Carbamoyl-L-aspartate <=> (S)-Dihydroorotate. (S)-Dihydroorotate + H2O <=> N-Carbamoyl-L-aspartate (R01993, EC 3.5.2.3). Catalysed by carbamoyl-phosphate synthase / aspartate carbamoyltransferase / dihydroorotase: Cad.
4) (S)-Dihydroorotate <=> Orotate. (S)-Dihydroorotate + Quinone <=> Orotate + Hydroquinone (R01868, EC 1.3.5.2). Catalysed by dihydroorotate dehydrogenase: Dhodh (110337509).
5) Orotate + 5-Phospho-alpha-D-ribose 1-diphosphate <=> Orotidine 5'-phosphate. Orotidine 5'-phosphate + Diphosphate <=> Orotate + 5-Phospho-alpha-D-ribose 1-diphosphate (R01870, EC 2.4.2.10). Catalysed by uridine monophosphate synthetase: Umps (110329597).
6) Orotidine 5'-phosphate => UMP. Orotidine 5'-phosphate <=> UMP + CO2 (R00965, EC 4.1.1.23). Catalysed by uridine monophosphate synthetase: Umps.

Further reactions:
  UMP => Uridine. UMP + H2O <=> Uridine + Orthophosphate (R00963, EC 3.1.3.5). Catalysed by 5'-nucleotidase: Nt5c1a (110323494), 110328789, Nt5m (110331628), 110324394, Nt5c2 (110318801), Nt5c (110332192); 5'-nucleotidase: Nt5e (110328204).
  Uridine => UMP. ATP + Uridine <=> ADP + UMP (R00964, EC 2.7.1.48). Catalysed by uridine kinase: Uck1 (110318306), Uck2 (110321612), Uckl1 (110319695).
  Uridine => UMP. UTP + Uridine <=> UDP + UMP (R00967). Catalysed by uridine kinase: Uck1, Uck2, Uckl1.
  Uridine => UMP. GTP + Uridine <=> GDP + UMP (R00968, EC 2.7.1.48). Catalysed by uridine kinase: Uck1, Uck2, Uckl1.
  Uridine => UMP. ITP + Uridine <=> IDP + UMP (R00970). Catalysed by uridine kinase: Uck1, Uck2, Uckl1.
  Uridine <=> Uracil. Uridine + Orthophosphate <=> Uracil + alpha-D-Ribose 1-phosphate (R01876, EC 2.4.2.3). Catalysed by uridine phosphorylase: Upp1 (110330877), Upp2 (110317774).
  Uridine => UMP. dGTP + Uridine <=> dGDP + UMP (R01880). Catalysed by uridine kinase: Uck1, Uck2, Uckl1.
  Uridine => UMP. dTTP + Uridine <=> dTDP + UMP (R02097). Catalysed by uridine kinase: Uck1, Uck2, Uckl1.
  Uridine => UMP. dCTP + Uridine <=> dCDP + UMP (R02327). Catalysed by uridine kinase: Uck1, Uck2, Uckl1.
  Uridine => UMP. dUTP + Uridine <=> dUDP + UMP (R02332). Catalysed by uridine kinase: Uck1, Uck2, Uckl1.
  UDP => UMP. UDP + H2O <=> UMP + Orthophosphate (R00155, EC 3.6.1.5, 3.6.1.6). Catalysed by apyrase: Entpd8 (110319482), Entpd1 (110326188), Entpd3 (110328569); ectonucleoside triphosphate diphosphohydrolase 5/6: Entpd6 (110318176), Entpd5 (110324875); soluble calcium-activated nucleotidase 1: Cant1 (110331475); ectonucleoside triphosphate diphosphohydrolase 4: Entpd4 (110325109).
  dUMP => dUDP. ATP + dUMP <=> ADP + dUDP (R02098, EC 2.7.4.9). Catalysed by dTMP kinase: Dtymk.
  dUMP => Deoxyuridine. dUMP + H2O <=> Deoxyuridine + Orthophosphate (R02102, EC 3.1.3.5, 3.1.3.89). Catalysed by 5'-nucleotidase: Nt5c1a, 110328789, Nt5m, 110324394, Nt5c2, Nt5c; 5'-deoxynucleotidase: Hddc2 (110338253); 5'-nucleotidase: Nt5e.
  Deoxyuridine => dUMP. ATP + Deoxyuridine <=> ADP + dUMP (R02099, EC 2.7.1.21). Catalysed by thymidine kinase: Tk1 (110332144), Tk2 (110337444).
  Deoxyuridine <=> Uracil. Deoxyuridine + Orthophosphate <=> Uracil + 2-Deoxy-D-ribose 1-phosphate (R02484, EC 2.4.2.3, 2.4.2.4). Catalysed by uridine phosphorylase: Upp1, Upp2; thymidine phosphorylase: Tymp (110334605).
  dTMP => Thymidine. dTMP + H2O <=> Thymidine + Orthophosphate (R01569, EC 3.1.3.5, 3.1.3.89). Catalysed by 5'-nucleotidase: Nt5c1a, 110328789, Nt5m, 110324394, Nt5c2, Nt5c; 5'-deoxynucleotidase: Hddc2; 5'-nucleotidase: Nt5e.
  Thymidine => dTMP. ATP + Thymidine <=> ADP + dTMP (R01567, EC 2.7.1.21). Catalysed by thymidine kinase: Tk1, Tk2.
  Thymidine <=> Thymine + 2-Deoxy-D-ribose 1-phosphate. Thymidine + Orthophosphate <=> Thymine + 2-Deoxy-D-ribose 1-phosphate (R01570, EC 2.4.2.4). Catalysed by thymidine phosphorylase: Tymp.
  dTDP => dTMP. dTDP + H2O <=> dTMP + Orthophosphate (R02092, EC 3.6.1.5). Catalysed by apyrase: Entpd8, Entpd1, Entpd3.
  dTTP => dTDP. dTTP + H2O <=> dTDP + Orthophosphate (R02095, EC 3.6.1.5). Catalysed by apyrase: Entpd8, Entpd1, Entpd3.
  dTTP => dTMP. dTTP + H2O <=> dTMP + Diphosphate (R11323, EC 3.6.1.9). Catalysed by ectonucleotide pyrophosphatase/phosphodiesterase family member 1/3: Enpp3 (110337984), Enpp1 (110338036).
  UTP => UDP. UTP + H2O <=> UDP + Orthophosphate (R00159, EC 3.6.1.5). Catalysed by apyrase: Entpd8, Entpd1, Entpd3.
  UTP => UMP. UTP + H2O <=> UMP + Diphosphate (R00662, EC 3.6.1.9). Catalysed by ectonucleotide pyrophosphatase/phosphodiesterase family member 1/3: Enpp3, Enpp1.
  CTP => CMP. CTP + H2O <=> CMP + Diphosphate (R00515, EC 3.6.1.9). Catalysed by ectonucleotide pyrophosphatase/phosphodiesterase family member 1/3: Enpp3, Enpp1.
  Cytidine => CMP. ATP + Cytidine <=> ADP + CMP (R00513, EC 2.7.1.48). Catalysed by uridine kinase: Uck1, Uck2, Uckl1.
  CMP => Cytidine. CMP + H2O <=> Cytidine + Orthophosphate (R00511, EC 3.1.3.5, 3.1.3.91). Catalysed by 5'-nucleotidase: Nt5c1a, 110328789, Nt5m, 110324394, Nt5c2, Nt5c; 5'-nucleotidase: Nt5e; 7-methylguanosine nucleotidase: Nt5c3b (110331972), Nt5c3a (110316175).
  Cytidine => CMP. UTP + Cytidine <=> UDP + CMP (R00516). Catalysed by uridine kinase: Uck1, Uck2, Uckl1.
  CMP <=> CDP. ATP + CMP <=> ADP + CDP (R00512, EC 2.7.4.14). Catalysed by UMP-CMP kinase: Cmpk1; UMP-CMP kinase 2, mitochondrial: Cmpk2.
  CDP => CMP. CDP + H2O <=> CMP + Orthophosphate (R00514, EC 3.6.1.5). Catalysed by apyrase: Entpd8, Entpd1, Entpd3.
  dCTP => dCMP. dCTP + H2O <=> dCMP + Diphosphate (R01668, EC 3.6.1.12). Catalysed by dCTP diphosphatase: Dctpp1 (110333566).
  dCMP => dUMP. dCMP + H2O <=> dUMP + Ammonia (R01663, EC 3.5.4.12). Catalysed by dCMP deaminase: Dctd (110336549).
  dCMP => Deoxycytidine. dCMP + H2O <=> Deoxycytidine + Orthophosphate (R01664, EC 3.1.3.5, 3.1.3.89). Catalysed by 5'-nucleotidase: Nt5c1a, 110328789, Nt5m, 110324394, Nt5c2, Nt5c; 5'-deoxynucleotidase: Hddc2; 5'-nucleotidase: Nt5e.
  Deoxycytidine => dCMP. ATP + Deoxycytidine <=> ADP + dCMP (R01666, EC 2.7.1.74). Catalysed by deoxycitidine/deoxyadenosine/deoxyguanosine kinase: Dck (110330622).
  dCMP <=> dCDP. ATP + dCMP <=> ADP + dCDP (R01665, EC 2.7.4.14). Catalysed by UMP-CMP kinase: Cmpk1; UMP-CMP kinase 2, mitochondrial: Cmpk2.
  2'-Deoxy-5-hydroxymethylcytidine-5'-diphosphate => 2'-Deoxy-5-hydroxymethylcytidine-5'-triphosphate. 2'-Deoxy-5-hydroxymethylcytidine-5'-diphosphate + ATP <=> 2'-Deoxy-5-hydroxymethylcytidine-5'-triphosphate + ADP (R00139, EC 2.7.4.6). Catalysed by nucleoside-diphosphate kinase: Nme7, 110331266, Nme6, Nme4, 110325635, Nme3, 110329056.
  Deoxycytidine => Deoxyuridine. Deoxycytidine + H2O <=> Deoxyuridine + Ammonia (R02485, EC 3.5.4.5). Catalysed by cytidine deaminase: Cda (110323774).
  Cytidine => CMP. GTP + Cytidine <=> GDP + CMP (R00517, EC 2.7.1.48). Catalysed by uridine kinase: Uck1, Uck2, Uckl1.
  Cytidine => CMP. dATP + Cytidine <=> dADP + CMP (R01548). Catalysed by uridine kinase: Uck1, Uck2, Uckl1.
  Cytidine => Uridine. Cytidine + H2O <=> Uridine + Ammonia (R01878, EC 3.5.4.5). Catalysed by cytidine deaminase: Cda.
  Cytidine => CMP. dGTP + Cytidine <=> dGDP + CMP (R02091). Catalysed by uridine kinase: Uck1, Uck2, Uckl1.
  Cytidine => CMP. dCTP + Cytidine <=> dCDP + CMP (R02371). Catalysed by uridine kinase: Uck1, Uck2, Uckl1.
  Cytidine => CMP. dUTP + Cytidine <=> dUDP + CMP (R02372). Catalysed by uridine kinase: Uck1, Uck2, Uckl1.
  CTP => CDP. CTP + H2O <=> CDP + Orthophosphate (R00569, EC 3.6.1.5). Catalysed by apyrase: Entpd8, Entpd1, Entpd3.
  P1,P4-Bis(5'-uridyl) tetraphosphate => UTP. P1,P4-Bis(5'-uridyl) tetraphosphate + H2O <=> UTP + UMP (R00969, EC 3.6.1.17). Catalysed by bis(5'-nucleosidyl)-tetraphosphatase: Nudt2 (110338907).

The pathway described above: Pyrimidine metabolism - Mus pahari (shrew mouse)
KEGG pathway mpah00240
Class: Metabolism > Nucleotide metabolism

Modules complete in this genome:
  Pyrimidine degradation, uracil => beta-alanine, thymine => 3-aminoisobutanoate (M00046)
  Pyrimidine ribonucleotide biosynthesis, UMP => UDP/UTP,CDP/CTP (M00052)
  Deoxyribonucleotide biosynthesis, ADP/GDP/CDP/UDP => dATP/dGTP/dCTP/dUTP (M00053)
  Pyrimidine deoxyribonucleotide biosynthesis, UDP => dTTP (M00938)
